AMP biosynthesis via salvage pathway in Prolemur simus

Class: Purine metabolism. Proteins placed by automatic annotation (unreviewed entries).

Sub-pathway: AMP from adenine
Step 1 of 1: adenine phosphoribosyltransferase (EC 2.4.2.7). Genes: APRT (A0A8C8Z4T5)
  AMP + diphosphate = 5-phospho-alpha-D-ribose 1-diphosphate + adenine [RHEA:16609]

Sub-pathway: AMP from adenosine
Step 1 of 1: adenosine kinase (EC 2.7.1.20). Genes: ADK (A0A8C9A529)
  adenosine + ATP = AMP + ADP + H(+) [RHEA:20824]
